# External stimuli response > pathogen > effector-triggered immunity (ETI) network > immunity suppressor protein (SOBER/TIPSY)

Organism: Asparagus officinalis
Source: MapMan bin assignment (PLAZA 5.0)

Genes assigned to this bin (2):
- evm.TU.AsparagusV1_05.3205.V1.1
- evm.TU.AsparagusV1_05.3214.V1.1

Identifier: 26.9.2.6
Parent bin: External stimuli response > pathogen > effector-triggered immunity (ETI) network
